# One carbon pool by folate - Leuconostoc suionicum
KEGG pathway lsu00670
Organism: Leuconostoc suionicum (Prokaryotes > Bacteria > Bacilli > Leuconostoc)
The steps and any description are KEGG's general ones. This genome's genes are matched to them by orthology.
Class: Metabolism > Metabolism of cofactors and vitamins

## C1-unit interconversion, prokaryotes (module M00140, complete in this genome)
1) Tetrahydrofolate <=> 5,10-Methylenetetrahydrofolate. 5,10-Methylenetetrahydrofolate + Glycine + H2O <=> Tetrahydrofolate + L-Serine (R00945, EC 2.1.2.1). Catalysed by glycine hydroxymethyltransferase: glyA (A6B45_03820).
2) 5,10-Methylenetetrahydrofolate <=> 5,10-Methenyltetrahydrofolate. 5,10-Methylenetetrahydrofolate + NADP+ <=> 5,10-Methenyltetrahydrofolate + NADPH (R01220, EC 1.5.1.5). Catalysed by methylenetetrahydrofolate dehydrogenase (NADP+) / methenyltetrahydrofolate cyclohydrolase: A6B45_02225.
3) 5,10-Methenyltetrahydrofolate <=> 10-Formyltetrahydrofolate. 5,10-Methenyltetrahydrofolate + H2O <=> 10-Formyltetrahydrofolate + H+ (R01655, EC 3.5.4.9). Catalysed by methylenetetrahydrofolate dehydrogenase (NADP+) / methenyltetrahydrofolate cyclohydrolase: A6B45_02225.
4) 10-Formyltetrahydrofolate <=> Tetrahydrofolate. Tetrahydrofolate + Formate + ATP <=> ADP + Orthophosphate + 10-Formyltetrahydrofolate (R00943, EC 6.3.4.3). Catalysed by formate--tetrahydrofolate ligase: A6B45_03395.

## Further reactions
  5,10-Methylenetetrahydrofolate <=> Dihydrofolate. dUMP + 5,10-Methylenetetrahydrofolate <=> Dihydrofolate + dTMP (R02101, EC 2.1.1.45). Catalysed by thymidylate synthase: A6B45_02215.
  Dihydrofolate <=> Tetrahydrofolate. Tetrahydrofolate + NAD+ <=> Dihydrofolate + NADH + H+ (R00936, EC 1.5.1.3). Catalysed by dihydrofolate reductase: A6B45_03660.
  Dihydrofolate <=> Tetrahydrofolate. Tetrahydrofolate + NADP+ <=> Dihydrofolate + NADPH + H+ (R00939, EC 1.5.1.3). Catalysed by dihydrofolate reductase: A6B45_03660.
  5,10-Methylenetetrahydrofolate => 5-Methyltetrahydrofolate. 5-Methyltetrahydrofolate + NAD+ <=> 5,10-Methylenetetrahydrofolate + NADH + H+ (R07168, EC 1.5.1.54). Catalysed by methylenetetrahydrofolate reductase (NADH): A6B45_08620.
  Folinic acid => 5,10-Methenyltetrahydrofolate. ATP + Folinic acid + H+ <=> ADP + Orthophosphate + 5,10-Methenyltetrahydrofolate (R02301, EC 6.3.3.2). Catalysed by 5-formyltetrahydrofolate cyclo-ligase: A6B45_03825.
  5,10-Methenyltetrahydrofolate => Tetrahydrofolate. 5'-Phosphoribosylglycinamide + 5,10-Methenyltetrahydrofolate + H2O <=> 5'-Phosphoribosyl-N-formylglycinamide + Tetrahydrofolate (R04326, EC 2.1.2.2). Catalysed by phosphoribosylglycinamide formyltransferase 1: A6B45_03515.
  10-Formyltetrahydrofolate => Tetrahydrofolate. L-Methionyl-tRNA + 10-Formyltetrahydrofolate <=> Tetrahydrofolate + N-Formylmethionyl-tRNA (R03940, EC 2.1.2.9). Catalysed by methionyl-tRNA formyltransferase: A6B45_07155.
  10-Formyltetrahydrofolate <=> Tetrahydrofolate. 10-Formyltetrahydrofolate + 5'-Phosphoribosylglycinamide <=> Tetrahydrofolate + 5'-Phosphoribosyl-N-formylglycinamide (R04325, EC 2.1.2.2). Catalysed by phosphoribosylglycinamide formyltransferase 1: A6B45_03515.
  10-Formyltetrahydrofolate <=> Tetrahydrofolate. 10-Formyltetrahydrofolate + 1-(5'-Phosphoribosyl)-5-amino-4-imidazolecarboxamide <=> Tetrahydrofolate + 1-(5'-Phosphoribosyl)-5-formamido-4-imidazolecarboxamide (R04560, EC 2.1.2.3). Catalysed by phosphoribosylaminoimidazolecarboxamide formyltransferase / IMP cyclohydrolase: purH (A6B45_03520).
  Folate => Tetrahydrofolate. Tetrahydrofolate + 2 NAD+ <=> Folate + 2 NADH + 2 H+ (R00937, EC 1.5.1.3). Catalysed by dihydrofolate reductase: A6B45_03660.
  Folate => Tetrahydrofolate. Tetrahydrofolate + 2 NADP+ <=> Folate + 2 NADPH + 2 H+ (R00940, EC 1.5.1.3). Catalysed by dihydrofolate reductase: A6B45_03660.
  Folate <=> Dihydrofolate. Dihydrofolate + NAD+ <=> Folate + NADH + H+ (R02235, EC 1.5.1.3). Catalysed by dihydrofolate reductase: A6B45_03660.
  Folate <=> Dihydrofolate. Dihydrofolate + NADP+ <=> Folate + NADPH + H+ (R02236, EC 1.5.1.3). Catalysed by dihydrofolate reductase: A6B45_03660.

## Modules complete in this genome
  C1-unit interconversion, prokaryotes (M00140)
